Nitrogen metabolism in uncultured Gardnerella sp.
Subsystem of 293424.9 (emmamglass/bacterialvaginosis_interactions), a genome-scale metabolic model of uncultured Gardnerella sp.. It holds 3 reactions and 6 genes.
The model file names no subsystems; reactions are grouped by the subsystem or pathway that their identifiers have in BiGG, VMH, KEGG or MetaCyc, so a group may be only a fragment of its pathway.
The model names genes by KEGG entries, such as gva:HMPREF0424_0917. These are probably homologs, not this organism's own genes.

1. ATP:carbamate phosphotransferase (rxn01016_c), EC 2.7.2.2
   Carbamate + ATP ⇌ ADP + Carbamoylphosphate  (cytosol)
   Genes: gva:HMPREF0424_0917 or gva:HMPREF0424_0918 or haxi:HAALTHF_04080n

2. reduced ferredoxin:dinitrogen oxidoreductase (ATP-hydrolysing) (rxn06874_c), EC 1.18.6.1
   N2 + 8 Reducedferredoxin + 16 H2O + 16 ATP ⇌ 8 Oxidizedferredoxin + H2 + 16 ADP + 16 Phosphate + 2 NH3 + 6 H+  (cytosol)
   Genes: con:TQ29_04800 or mdv:C5Q96_04625

3. ammonium-hydroxide:NADP+ oxidoreductase (rxn14028_c), EC 1.7.1.4
   Nitrite + 3 NADH + 4 H+ → NH4OH + H2O + 3 NAD  (cytosol)
   Genes: mah:MEALZ_2286

Genes: gva:HMPREF0424_0917, gva:HMPREF0424_0918, haxi:HAALTHF_04080n, con:TQ29_04800, mdv:C5Q96_04625, mah:MEALZ_2286